Organism: Octadecabacter antarcticus 307. Proteins placed by automatic annotation (unreviewed entries).

Sub-pathway: glycine from L-serine
Step 1 of 1: glycine hydroxymethyltransferase (EC 2.1.2.1). Genes: glyA1 (OAN307_c37120, M9RFG3)
  (6R)-5,10-methylene-5,6,7,8-tetrahydrofolate + glycine + H2O = (6S)-5,6,7,8-tetrahydrofolate + L-serine [RHEA:15481]

Pathway: glycine biosynthesis (amino-acid biosynthesis) in Octadecabacter antarcticus 307.
